Lysine metabolism in Neptunomonas japonica DSM 18939
Subsystem of EMBL GEMs Neptunomonas japonica DSM 18939, a genome-scale metabolic model of Neptunomonas japonica DSM 18939. It holds 16 reactions and 10 genes.
The model file names no subsystems; reactions are grouped by the subsystem or pathway that their identifiers have in BiGG, VMH, KEGG or MetaCyc, so a group may be only a fragment of its pathway.

1. Lysine oxygenase (LYSMO), EC 1.13.12.2
   L-Lysine + O2 → CO2 + H+ + H2O + 5-Aminopentanamide  (cytosol)

2. APENTAMAH, EC 3.5.1.30
   H2O + 5-Aminopentanamide → 5-Aminopentanoate + Ammonia  (cytosol)
   Genes: WP_028469393.1

3. 5-aminopentanoate:2-oxoglutarate aminotransferase (APTNAT), EC 2.6.1.48
   2-Oxoglutarate + 5-Aminopentanoate ⇌ L-Glutamate + 5-Oxopentanoate  (cytosol)
   Genes: WP_028468844.1

4. 2 aminoadipate transaminase (AATA), EC 2.6.1.39
   L-Glutamate + 2 Oxoadipate ⇌ 2-Oxoglutarate + L 2 Aminoadipate  (cytosol)

5. Glutarate-semialdehyde:NAD+ oxidoreductase (OXPTNDH), EC 1.2.1.20
   H2O + NAD+ + 5-Oxopentanoate → 2 H+ + NADH + Glutarate  (cytosol)
   Genes: WP_028468843.1 or WP_028469444.1 or WP_028470958.1

6. Glutaryl-CoA synthetase (GLCOAS), EC 6.2.1.6
   ATP + CoA + Glutarate → ADP + Phosphate + Glutaryl-CoA  (cytosol)
   Genes: WP_028469198.1

7. Glutaryl-CoA dehydrogenase (citosol) (GLUTCOADHc), EC 1.3.99.7
   FAD + H+ + Glutaryl-CoA → Crotonoyl-CoA + CO2 + FADH2  (cytosol)
   Genes: WP_028468841.1

8. Lysine racemase (LYSRC), EC 5.1.1.9
   L-Lysine ⇌ D-Lysine  (cytosol)

9. D Lysinepyruvate aminotransferase (DLYSPYRAT)
   Pyruvate + D-Lysine ⇌ D-Alanine + 6-Amino-2-oxohexanoate  (cytosol)

10. PPD2CSPp spontaneous cyclization reaction (AOXHEXCYCL)
   6-Amino-2-oxohexanoate ⇌ H2O + Delta1-Piperideine-2-carboxylate  (cytosol)

11. L PipecolateNADP 2 oxidoreductase (1PPDCRc), EC 1.5.1.21
   H+ + NADPH + Delta1-Piperideine-2-carboxylate → NADP+ + L-Pipecolate  (cytosol)

12. L Pipecolateoxygen 1 6 oxidoreductase (LPCOXc), EC 1.5.3.7
   O2 + L-Pipecolate → H+ + Hydrogen peroxide + 2,3,4,5-Tetrahydropyridine-2-carboxylate  (cytosol)
   Genes: WP_028468898.1

13. AAPSAS (AADSACYCL), EC 1.2.1.31, 1.4.1.18
   H+ + H2O + 2,3,4,5-Tetrahydropyridine-2-carboxylate ⇌ L 2 Aminoadipate 6 semialdehyde  (cytosol)

14. L-aminoadipate-semialdehyde dehydrogenase (NADH) (AASAD3), EC 1.2.1.31
   H2O + NAD+ + L 2 Aminoadipate 6 semialdehyde → 2 H+ + NADH + L 2 Aminoadipate  (cytosol)

15. 2 Oxoadipatelipoamde 2 oxidoreductase decarboxylating and acceptor succinylating (OXOADLR), EC 1.2.4.2
   H+ + 2 Oxoadipate + Lipoamide → CO2 + S-Glutaryldihydrolipoamide  (cytosol)
   Genes: WP_028469195.1

16. Glutaryl CoAdihydrolipoamide S succinyltransferase (GLCOASYNT), EC 2.3.1.61
   CoA + S-Glutaryldihydrolipoamide → Dihydrolipoamide + Glutaryl-CoA  (cytosol)
   Genes: WP_028469194.1